One subsystem of AGORA2 Lachnospiraceae nov ERR2221278, a genome-scale metabolic model of Lachnospiraceae nov ERR2221278, version 2.01: 11 reactions and 15 genes.
Reactions are grouped by the subsystem they have in other AGORA2 strains.

reaction | equation | compartment | EC | gene rule | PMID
3-deoxy-D-arabino-heptulosonate 7-phosphate synthetase | D-Erythrose 4-phosphate + H2O + Phosphoenolpyruvate => 2-Dehydro-3-deoxy-D-arabino-heptonate 7-phosphate + phosphate | cytoplasm | 4.1.2.15 | ERR2221278.contigs.RAST.CDS.3921 and ERR2221278.contigs.RAST.CDS.824 and unknown gene | -
3-dehydroquinate synthase | 2-Dehydro-3-deoxy-D-arabino-heptonate 7-phosphate => 3-Dehydroquinate + phosphate | cytoplasm | 4.2.3.4 | ERR2221278.contigs.RAST.CDS.786 | -
3-dehydroquinate dehydratase, irreversible | 3-Dehydroquinate => 3-Dehydroshikimate + H2O | cytoplasm | 4.2.1.10 | ERR2221278.contigs.RAST.CDS.4550 | -
shikimate dehydrogenase | 3-Dehydroshikimate + H+ + NADPH <=> NADP+ + Shikimate | cytoplasm | 1.1.1.25 | ERR2221278.contigs.RAST.CDS.4940 or ERR2221278.contigs.RAST.CDS.2469 or ERR2221278.contigs.RAST.CDS.2866 | -
shikimate kinase | ATP + Shikimate => ADP + H+ + Shikimate 5-phosphate | cytoplasm | 2.7.1.71 | ERR2221278.contigs.RAST.CDS.4543 or ERR2221278.contigs.RAST.CDS.1529 | -
3-phosphoshikimate 1-carboxyvinyltransferase | Phosphoenolpyruvate + Shikimate 5-phosphate <=> 5-O-(1-Carboxyvinyl)-3-phosphoshikimate + phosphate | cytoplasm | 2.5.1.19 | ERR2221278.contigs.RAST.CDS.822 | -
chorismate synthase | 5-O-(1-Carboxyvinyl)-3-phosphoshikimate => chorismate + phosphate | cytoplasm | 4.2.3.5 | ERR2221278.contigs.RAST.CDS.798 | -
4-hydroxy-2-oxopentanoate aldolase | 4-Hydroxy-2-oxopentanoate => Acetaldehyde + Pyruvate | cytoplasm | 4.1.3.39 | ERR2221278.contigs.RAST.CDS.174 | -
L-arogenate:2-oxoglutarate aminotransferase | L-Arogenate + Oxaloacetate <=> L-aspartate + Prephenate | cytoplasm | 2.6.1.57 | ERR2221278.contigs.RAST.CDS.676 | -
prephenate dehydratase | H+ + Prephenate => CO2 + H2O + keto-phenylpyruvate | cytoplasm | 4.2.1.51 | ERR2221278.contigs.RAST.CDS.3982 | -
Phenylalanine Transaminase | 2-Oxoglutarate + L-phenylalanine <=> L-glutamate + keto-phenylpyruvate | cytoplasm | 2.6.1.1, 2.6.1.42, 2.6.1.5, 2.6.1.57, 2.6.1.58, 2.6.1.9 | ERR2221278.contigs.RAST.CDS.676 or (ERR2221278.contigs.RAST.CDS.677 and unknown gene) | -

Genes: ERR2221278.contigs.RAST.CDS.798, ERR2221278.contigs.RAST.CDS.3921, ERR2221278.contigs.RAST.CDS.824, ERR2221278.contigs.RAST.CDS.786, ERR2221278.contigs.RAST.CDS.4550, ERR2221278.contigs.RAST.CDS.174, ERR2221278.contigs.RAST.CDS.676, ERR2221278.contigs.RAST.CDS.677, ERR2221278.contigs.RAST.CDS.3982, ERR2221278.contigs.RAST.CDS.822, ERR2221278.contigs.RAST.CDS.4940, ERR2221278.contigs.RAST.CDS.2469, ERR2221278.contigs.RAST.CDS.2866, ERR2221278.contigs.RAST.CDS.4543, ERR2221278.contigs.RAST.CDS.1529

Subsystem: Phenylalanine metabolism